Hormone signaling - Ziziphus jujuba (Chinese jujube)
KEGG pathway zju04081
Organism: Ziziphus jujuba (Chinese jujube) (Eukaryotes > Plants > Eudicots > Buckthorn family)
Derived from the reference map by orthology, which does not show that the pathway is active here.
Class: Environmental Information Processing > Signaling molecules and interaction

Genes
* 107426919: guanine nucleotide-binding protein subunit beta-2 [K04536]
* 107431278: solute carrier family 40 member 2 [K14685]
* 107424953: heptahelical transmembrane protein 4 isoform X1 [K07297]
* 107426239: heptahelical transmembrane protein 2 isoform X1 [K07297]
* 107427980: heptahelical transmembrane protein 1 [K07297]
* 107433657: heptahelical transmembrane protein 4 isoform X1 [K07297]
